Riboflavin biosynthesis in Paenibacillus baekrokdamisoli

Class: Cofactor biosynthesis. Proteins placed by automatic annotation (unreviewed entries).

Sub-pathway: 2-hydroxy-3-oxobutyl phosphate from D-ribulose 5-phosphate
Step 1 of 1: 3,4-dihydroxy-2-butanone-4-phosphate synthase (EC 4.1.99.12); GTP cyclohydrolase II (EC 3.5.4.25). Genes: ribBA (Back11_23940, A0A3G9JDH4)
  D-ribulose 5-phosphate = (2S)-2-hydroxy-3-oxobutyl phosphate + formate + H(+) [RHEA:18457]
  GTP + 4 H2O = 2,5-diamino-6-hydroxy-4-(5-phosphoribosylamino)-pyrimidine + formate + 2 phosphate + 3 H(+) [RHEA:23704]

Sub-pathway: 5-amino-6-(D-ribitylamino)uracil from GTP
Step 2 of 4: diaminohydroxyphosphoribosylaminopyrimidine deaminase (EC 3.5.4.26); 5-amino-6-(5-phosphoribosylamino)uracil reductase (EC 1.1.1.193). Genes: ribD (Back11_23960, A0A3G9J5P0)
  2,5-diamino-6-hydroxy-4-(5-phosphoribosylamino)-pyrimidine + H2O + H(+) = 5-amino-6-(5-phospho-D-ribosylamino)uracil + NH4(+) [RHEA:21868]
  5-amino-6-(5-phospho-D-ribitylamino)uracil + NADP(+) = 5-amino-6-(5-phospho-D-ribosylamino)uracil + NADPH + H(+) [RHEA:17845]

Sub-pathway: riboflavin from 2-hydroxy-3-oxobutyl phosphate and 5-amino-6-(D-ribitylamino)uracil
Step 1 of 2: 6,7-dimethyl-8-ribityllumazine synthase (EC 2.5.1.78). Genes: ribH (Back11_23930, A0A3G9JB27)
  (2S)-2-hydroxy-3-oxobutyl phosphate + 5-amino-6-(D-ribitylamino)uracil = 6,7-dimethyl-8-(1-D-ribityl)lumazine + phosphate + 2 H2O + H(+) [RHEA:26152]
